Redox homeostasis > ascorbate-based redox regulation > ascorbate metabolism > L-galactose biosynthesis pathway > GDP-L-galactose phosphorylase (VTC2/5)
Vanilla planifolia, MapMan bin assignment (PLAZA 5.0)

Identifier: 10.5.6.1.5
Parent bin: Redox homeostasis > ascorbate-based redox regulation > ascorbate metabolism > L-galactose biosynthesis pathway

Genes assigned to this bin (1):
- HPP92_004477
